NADP biosynthesis

Organism: Tarenaya hassleriana
Source: SpiderflowerCyc enzyme list, placed on PMN pathways by enzyme name (computationally predicted pathway/genome database)

Identifier: PWY-8148
Pathway class: NAD Metabolism
Linked pathways: NAD+ -> NAD Biosynthesis
Evidence in the reference record: experimental

Steps:
1. NAD+ + ATP => H+ + NADP+ + ADP (EC 2.7.1, 2.7.1.23; NAD-KIN-RXN)
   enzyme: NAD kinase, encoded by LOC104813991, LOC104817912, LOC104818532, LOC104800233, LOC104808088, LOC104810241

Genes (6): LOC104813991, LOC104817912, LOC104818532, LOC104800233, LOC104808088, LOC104810241
